Arginine biosynthesis - Halococcus dombrowskii
KEGG pathway hdo00220
Organism: Halococcus dombrowskii (Prokaryotes > Archaea > Methanobacteriota > Halococcus)
Genes are placed on KEGG's reference pathway by orthology. The organism may not use every step.
Class: Metabolism > Amino acid metabolism

[Ornithine biosynthesis, mediated by LysW, glutamate => ornithine (module M00763, complete in this genome)]
(1) L-Glutamate => LysW-L-glutamate. L-Glutamate + alpha-Aminoadipate carrier protein LysW + ATP <=> LysW-L-glutamate + ADP + Orthophosphate (R10929, EC 6.3.2.60). Catalysed by glutamate---[amino group carrier protein] ligase: lysX (MUK72_02365).
(2) LysW-L-glutamate => LysW-L-glutamyl 5-phosphate. LysW-L-glutamate + ATP <=> LysW-L-glutamyl 5-phosphate + ADP (R10930, EC 2.7.2.19). Catalysed by [amino group carrier protein]-L-2-aminoadipate/L-glutamate 6-kinase: MUK72_02355.
(3) LysW-L-glutamyl 5-phosphate => LysW-L-glutamate 5-semialdehyde. LysW-L-glutamyl 5-phosphate + NADPH + H+ <=> LysW-L-glutamate 5-semialdehyde + NADP+ + Orthophosphate (R10931, EC 1.2.1.106). Catalysed by [amino group carrier protein]-6-phospho-L-2-aminoadipate/5-phospho-L-glutamate reductase: argC (MUK72_02360).
(4) LysW-L-glutamate 5-semialdehyde => LysW-L-ornithine. LysW-L-glutamate 5-semialdehyde + L-Glutamate <=> LysW-L-ornithine + 2-Oxoglutarate (R10932, EC 2.6.1.-). Catalysed by [amino-group carrier protein]-gamma-(L-lysyl/L-ornithyl)-L-glutamate aminotransferase: MUK72_02350.
(5) LysW-L-ornithine => L-Ornithine. LysW-L-ornithine + H2O <=> L-Ornithine + alpha-Aminoadipate carrier protein LysW (R10933, EC 3.5.1.132). Catalysed by [amino group carrier protein]-lysine/ornithine hydrolase: MUK72_02345.

[Arginine biosynthesis, ornithine => arginine (module M00844, complete in this genome)]
(1) Carbamoyl phosphate + L-Ornithine => L-Citrulline. Carbamoyl phosphate + L-Ornithine <=> Orthophosphate + L-Citrulline (R01398, EC 2.1.3.3). Catalysed by ornithine carbamoyltransferase: argF (MUK72_02340).
(2) L-Citrulline + L-Aspartate => N-(L-Arginino)succinate. ATP + L-Citrulline + L-Aspartate <=> AMP + Diphosphate + N-(L-Arginino)succinate (R01954, EC 6.3.4.5). Catalysed by argininosuccinate synthase: MUK72_02380.
(3) N-(L-Arginino)succinate => L-Arginine + Fumarate. N-(L-Arginino)succinate <=> Fumarate + L-Arginine (R01086, EC 4.3.2.1). Catalysed by argininosuccinate lyase: argH (MUK72_02375).

[Ornithine-ammonia cycle (module M00978, partly present)]
(1) Ammonia => L-Glutamine. ATP + L-Glutamate + Ammonia <=> ADP + Orthophosphate + L-Glutamine (R00253, EC 6.3.1.2). Catalysed by glutamine synthetase: glnA (MUK72_04670).
(2) L-Glutamine => Carbamoyl phosphate. 2 ATP + L-Glutamine + HCO3- + H2O <=> 2 ADP + Orthophosphate + L-Glutamate + Carbamoyl phosphate (R00575, EC 6.3.5.5). Catalysed by carbamoyl-phosphate synthase large subunit: carB (MUK72_08250); carbamoyl-phosphate synthase small subunit: carA (MUK72_08240).
(3) Carbamoyl phosphate => L-Citrulline. Reaction R01398 (argF), as in step 1 of module M00844.
(4) L-Citrulline => N-(L-Arginino)succinate. Reaction R01954 (MUK72_02380), as in step 2 of module M00844.
(5) N-(L-Arginino)succinate => L-Arginine. Reaction R01086 (argH), as in step 3 of module M00844.
(6) L-Arginine => CO2 + Ammonia. Reaction R13308. No gene is listed for this step.

[Further reactions]
  N-Acetyl-L-citrulline => L-Citrulline. N-Acetyl-L-citrulline + H2O <=> Acetate + L-Citrulline (R09107, EC 3.5.1.16). Catalysed by acetylornithine deacetylase: MUK72_05865.
  N-Acetylornithine => L-Ornithine. N-Acetylornithine + H2O <=> Acetate + L-Ornithine (R00669, EC 3.5.1.16). Catalysed by acetylornithine deacetylase: MUK72_05865.
  L-Arginine => L-Ornithine + Urea. L-Arginine + H2O <=> L-Ornithine + Urea (R00551, EC 3.5.3.1). Catalysed by arginase: rocF (MUK72_11155).
  L-Glutamate <=> Ammonia. L-Glutamate + NAD+ + H2O <=> 2-Oxoglutarate + Ammonia + NADH + H+ (R00243, EC 1.4.1.3). Catalysed by glutamate dehydrogenase (NAD(P)+): MUK72_05725, MUK72_12265, MUK72_12275, MUK72_16550.
  L-Glutamate <=> Ammonia. L-Glutamate + NADP+ + H2O <=> 2-Oxoglutarate + Ammonia + NADPH + H+ (R00248, EC 1.4.1.3). Catalysed by glutamate dehydrogenase (NAD(P)+): MUK72_05725, MUK72_12265, MUK72_12275, MUK72_16550.
  L-Glutamine => Ammonia. L-Glutamine + H2O <=> L-Glutamate + Ammonia (R00256, EC 3.5.1.2, 6.3.5.5). Catalysed by carbamoyl-phosphate synthase large subunit: carB; carbamoyl-phosphate synthase small subunit: carA; phosphoribosylformylglycinamidine synthase subunit PurQ / glutaminase: purQ (MUK72_01445).
  2-Oxoglutarate => L-Glutamate. L-Aspartate + 2-Oxoglutarate <=> Oxaloacetate + L-Glutamate (R00355, EC 2.6.1.1). Catalysed by aspartate aminotransferase: MUK72_08955, MUK72_13430.

[Other genes on the map]
  lysW (MUK72_02370): lysine biosynthesis protein LysW [K05826]

[Modules complete in this genome]
  Ornithine biosynthesis, mediated by LysW, glutamate => ornithine (M00763)
  Arginine biosynthesis, ornithine => arginine (M00844)
